EMBL GEMs Thalassospira profundimaris WP0211: Purine and Pyrimidine Biosynthesis
Organism: Thalassospira profundimaris WP0211
19 reactions and 21 genes.
The model file names no subsystems; reactions are grouped by the subsystem or pathway that their identifiers have in BiGG, VMH, KEGG or MetaCyc, so a group may be only a fragment of its pathway.

1. Adenylosuccinate synthase (ADSS), EC 6.3.4.4
   L-Aspartate + GTP + IMP → N6-(1,2-Dicarboxyethyl)-AMP + GDP + 2 H+ + Phosphate  (cytosol)
   Genes: WP_008890829.1

2. Adenylsuccinate lyase (ADSL1r), EC 4.3.2.2
   N6-(1,2-Dicarboxyethyl)-AMP ⇌ AMP + Fumarate  (cytosol)
   Genes: WP_008891722.1

3. Adenylosuccinate lyase (ADSL2r), EC 4.3.2.2
   (S)-2-[5-Amino-1-(5-phospho-D-ribosyl)imidazole-4-carboxamido]succinate ⇌ 5-Amino-1-(5-Phospho-D-ribosyl)imidazole-4-carboxamide + Fumarate  (cytosol)
   Genes: WP_008891722.1

4. Phosphoribosylaminoimidazolecarboxamide formyltransferase (AICART), EC 2.1.2.3
   10-Formyltetrahydrofolate + 5-Amino-1-(5-Phospho-D-ribosyl)imidazole-4-carboxamide ⇌ 5-Formamido-1-(5-phospho-D-ribosyl)imidazole-4-carboxamide + 5,6,7,8-Tetrahydrofolate  (cytosol)
   Genes: WP_008888591.1

5. IMP cyclohydrolase (IMPC), EC 3.5.4.10
   H2O + IMP ⇌ 5-Formamido-1-(5-phospho-D-ribosyl)imidazole-4-carboxamide  (cytosol)
   Genes: WP_008888591.1

6. Phosphoribosylglycinamide formyltransferase (GARFT), EC 2.1.2.2
   10-Formyltetrahydrofolate + N1-(5-Phospho-D-ribosyl)glycinamide ⇌ N2-Formyl-N1-(5-phospho-D-ribosyl)glycinamide + H+ + 5,6,7,8-Tetrahydrofolate  (cytosol)
   Genes: WP_008891254.1

7. Phosphoribosylformylglycinamidine synthase (PRFGS), EC 6.3.5.3
   ATP + N2-Formyl-N1-(5-phospho-D-ribosyl)glycinamide + L-Glutamine + H2O → ADP + 2-(Formamido)-N1-(5-phospho-D-ribosyl)acetamidine + L-Glutamate + H+ + Phosphate  (cytosol)
   Genes: WP_008891732.1 or WP_008891733.1

8. Phosphoribosylaminoimidazole synthase (PRAIS), EC 6.3.3.1
   ATP + 2-(Formamido)-N1-(5-phospho-D-ribosyl)acetamidine → ADP + 5-amino-1-(5-phospho-D-ribosyl)imidazole + 2 H+ + Phosphate  (cytosol)
   Genes: WP_008891255.1

9. Aspartate carbamoyltransferase (ASPCT), EC 2.1.3.2
   L-Aspartate + Carbamoyl phosphate → N-Carbamoyl-L-aspartate + H+ + Phosphate  (cytosol)
   Genes: WP_086013196.1

10. Dihydroorotase (DHORTS), EC 3.5.2.3
   (S)-Dihydroorotate + H2O ⇌ N-Carbamoyl-L-aspartate + H+  (cytosol)
   Genes: WP_008890697.1 or WP_008890782.1

11. CTP synthase (glutamine) (CTPS2), EC 6.3.4.2
   ATP + L-Glutamine + H2O + UTP → ADP + CTP + L-Glutamate + 2 H+ + Phosphate  (cytosol)
   Genes: WP_008891175.1 or WP_008891726.1

12. IMP dehydrogenase (IMPD), EC 1.1.1.205
   H2O + IMP + NAD+ → H+ + NADH + Xanthosine 5'-phosphate  (cytosol)
   Genes: WP_008892168.1

13. GMP synthase (GMPS), EC 6.3.5.2
   ATP + Ammonium + Xanthosine 5'-phosphate → AMP + GMP + 2 H+ + Diphosphate  (cytosol)
   Genes: WP_008889478.1 or WP_008892165.1

14. GMP synthase (GMPS2), EC 6.3.5.2
   ATP + L-Glutamine + H2O + Xanthosine 5'-phosphate → AMP + L-Glutamate + GMP + 2 H+ + Diphosphate  (cytosol)
   Genes: WP_008889478.1 or WP_008892165.1

15. Orotidine-5'-phosphate decarboxylase (OMPDC), EC 4.1.1.23
   H+ + Orotidine 5'-phosphate → CO2 + UMP  (cytosol)
   Genes: WP_008888959.1

16. Orotate phosphoribosyltransferase (ORPT), EC 2.4.2.10
   Orotidine 5'-phosphate + Diphosphate ⇌ Orotate + 5-Phospho-alpha-D-ribose 1-diphosphate  (cytosol)
   Genes: WP_008891320.1

17. Glutamine phosphoribosyldiphosphate amidotransferase (GLUPRT), EC 2.4.2.14
   L-Glutamine + H2O + 5-Phospho-alpha-D-ribose 1-diphosphate → L-Glutamate + Diphosphate + 5-Phospho-beta-D-ribosylamine  (cytosol)
   Genes: WP_008890534.1 or WP_008892013.1

18. Phosphoribosylglycinamide synthase (PRAGSr), EC 6.3.4.13
   ATP + Glycine + 5-Phospho-beta-D-ribosylamine ⇌ ADP + N1-(5-Phospho-D-ribosyl)glycinamide + H+ + Phosphate  (cytosol)
   Genes: WP_008891521.1

19. Phosphoribosylaminoimidazolesuccinocarboxamide synthase (PRASCSi), EC 6.3.2.6
   5-amino-1-(5-phospho-D-ribosyl)imidazole-4-carboxylate + L-Aspartate + ATP → (S)-2-[5-Amino-1-(5-phospho-D-ribosyl)imidazole-4-carboxamido]succinate + ADP + H+ + Phosphate  (cytosol)
   Genes: WP_008891730.1

Genes: WP_008891722.1, WP_008890829.1, WP_008888591.1, WP_086013196.1, WP_008891175.1, WP_008891726.1, WP_008890697.1, WP_008890782.1, WP_008891254.1, WP_008890534.1, WP_008892013.1, WP_008889478.1, WP_008892165.1, WP_008892168.1, WP_008888959.1, WP_008891320.1, WP_008891521.1, WP_008891255.1, WP_008891730.1, WP_008891732.1, WP_008891733.1